# Protein export - Hydrogenimonas thermophila
KEGG pathway htm03060
Organism: Hydrogenimonas thermophila (Prokaryotes > Bacteria > Campylobacterota > Hydrogenimonas)
Projected from a reference pathway through KEGG orthologs, so not all of it need apply to this organism.
Class: Genetic Information Processing > Folding, sorting and degradation

## Genes
secY (RZR91_11705): preprotein translocase subunit SecY [K03076]
secE (RZR91_00910): preprotein translocase subunit SecE [K03073]
secG (RZR91_12875): preprotein translocase subunit SecG [K03075]
secD (RZR91_01785): protein translocase subunit SecD [K03072]
secF (RZR91_01790): protein translocase subunit SecF [K03074]
yajC (RZR91_01780): preprotein translocase subunit YajC [K03210]
yidC (RZR91_06415): membrane protein insertase YidC [K03217]
secA (RZR91_07150): preprotein translocase subunit SecA [K03070; EC 7.4.2.8]
ffh (RZR91_10515): signal recognition particle protein [K03106; EC 3.6.5.4]
RZR91_11210: twin-arginine translocase TatA/TatE family subunit [K03116]
tatB (RZR91_05105): Sec-independent protein translocase protein TatB [K03117]
tatC (RZR91_05100): twin-arginine translocase subunit TatC [K03118]
lepB (RZR91_08995): signal peptidase I [K03100; EC 3.4.21.89]
lspA (RZR91_12365): signal peptidase II [K03101; EC 3.4.23.36]
